S-adenosyl-L-methionine biosynthesis in Stutzerimonas degradans

Class: Amino-acid biosynthesis. Proteins placed by automatic annotation (unreviewed entries).

Sub-pathway: S-adenosyl-L-methionine from L-methionine
Step 1 of 1: methionine adenosyltransferase (EC 2.5.1.6). Genes: metK (CXK95_14455, A0A8E2QD40)
  L-methionine + ATP + H2O = S-adenosyl-L-methionine + phosphate + diphosphate [RHEA:21080]
